One subsystem of EMBL GEMs Clostridium cellulovorans 743B, a genome-scale metabolic model of Clostridium cellulovorans 743B: 14 reactions and 17 genes.
The model file names no subsystems; reactions are grouped by the subsystem or pathway that their identifiers have in BiGG, VMH, KEGG or MetaCyc, so a group may be only a fragment of its pathway.

reaction | equation | compartment | EC | gene rule | PMID
Aspartate kinase | L-Aspartate + ATP <=> 4-Phospho-L-aspartate + ADP | cytosol | 2.7.2.4 | WP_010074815.1 or WP_010076627.1 or WP_010077244.1 | -
Aspartate-semialdehyde dehydrogenase | L-Aspartate 4-semialdehyde + NADP+ + Phosphate <=> 4-Phospho-L-aspartate + H+ + NADPH | cytosol | 1.2.1.11 | WP_010077053.1 | -
L-allo-threonine dehydrogenase | L-Allo-threonine + NADP+ <=> L-2-Amino-3-oxobutanoate + H+ + NADPH | cytosol | 1.1.1.381 | WP_010074711.1 | -
Homoserine dehydrogenase (NADPH) | L-Homoserine + NADP+ <=> L-Aspartate 4-semialdehyde + H+ + NADPH | cytosol | 1.1.1.3 | WP_010075664.1 | -
Dihydrodipicolinate synthase | L-Aspartate 4-semialdehyde + Pyruvate => 2,3-Dihydrodipicolinate + H+ + 2 H2O | cytosol | - | WP_010077054.1 | -
Dihydrodipicolinate reductase (NADPH) | 2,3-Dihydrodipicolinate + H+ + NADPH => NADP+ + 2,3,4,5-Tetrahydrodipicolinate | cytosol | 1.3.1.26 | WP_010077055.1 | -
Tetrahydrodipicolinate succinylase | H2O + Succinyl-CoA + 2,3,4,5-Tetrahydrodipicolinate => CoA + N-Succinyl-2-L-amino-6-oxoheptanedioate | cytosol | 2.3.1.117 | WP_010077057.1 | -
Succinyldiaminopimelate transaminase | 2-Oxoglutarate + N-Succinyl-LL-2,6-diaminoheptanedioate <=> L-Glutamate + N-Succinyl-2-L-amino-6-oxoheptanedioate | cytosol | 2.6.1.17 | - | -
Homoserine kinase | ATP + L-Homoserine => ADP + H+ + O-Phospho-L-homoserine | cytosol | 2.7.1.39 | WP_010075663.1 | -
Threonine synthase | H2O + O-Phospho-L-homoserine => Phosphate + L-Threonine | cytosol | 4.2.3.1 | WP_010075662.1 | -
Succinyl-diaminopimelate desuccinylase | H2O + N-Succinyl-LL-2,6-diaminoheptanedioate => LL-2,6-Diaminoheptanedioate + Succinate | cytosol | 3.5.1.18 | WP_010075778.1 | -
Diaminopimelate epimerase | LL-2,6-Diaminoheptanedioate <=> Meso-2,6-Diaminoheptanedioate | cytosol | 5.1.1.7 | WP_010077439.1 | -
Diaminopimelate decarboxylase | Meso-2,6-Diaminoheptanedioate + H+ => CO2 + L-Lysine | cytosol | 4.1.1.20 | WP_010073191.1 or WP_010074814.1 | -
Lysine decarboxylase | H+ + L-Lysine => 1,5-Diaminopentane + CO2 | cytosol | 4.1.1.18 | WP_010075342.1 or WP_029169275.1 | -

Subsystem: Threonine and Lysine Metabolism